EMBL GEMs Microbacterium profundi Shh49: genome-scale metabolic model of Microbacterium profundi Shh49
Built automatically with CarveMe from the RefSeq genome (Machado et al. 2018, PMID 30192979).

The model has 1442 reactions, 1038 metabolites and 745 genes. Metabolites by compartment: cytosol 744, periplasm 149, extracellular space 145.
The model file names no subsystems; reactions are grouped by the subsystem or pathway that their identifiers have in BiGG, VMH, KEGG or MetaCyc, so a group may be only a fragment of its pathway.

Subsystems (reactions, genes):
- Exchange and demand reactions: 144, 0
- Cofactor and Prosthetic Group Biosynthesis: 111, 94
- Transport, Inner Membrane: 103, 50
- Nucleotide Salvage Pathway: 101, 50
- Glycerophospholipid metabolism: 96, 12
- Cell Envelope Biosynthesis: 95, 38
- Alternate Carbon Metabolism: 80, 81
- Transport: 72, 83
- Membrane Lipid Metabolism: 50, 19
- Transport, Outer Membrane Porin: 48, 1
- Transport, extracellular: 32, 27
- Inorganic Ion Transport and Metabolism: 31, 12
- Arginine and proline metabolism: 26, 26
- Glycolysis / Gluconeogenesis: 23, 39
- Purine and Pyrimidine Biosynthesis: 21, 25
- Tyrosine, Tryptophan, and Phenylalanine Metabolism: 20, 20
- Valine, leucine, and isoleucine metabolism: 19, 16
- Reactions with no subsystem: 19, 12
- Methionine Metabolism: 18, 15
- Oxidative Phosphorylation: 15, 18
- Citric Acid Cycle: 14, 17
- Histidine metabolism: 13, 13
- Threonine and Lysine Metabolism: 13, 19
- Transport, Outer Membrane: 12, 1
- Folate Metabolism: 12, 10
- Pyruvate metabolism: 11, 11
- Pentose phosphate pathway: 11, 13
- Glycine and Serine Metabolism: 10, 12
- Carbohydrates and related molecules: 10, 4
- Amino acids and related molecules: 9, 7
- PHAs Metabolism: 8, 1
- Cysteine Metabolism: 8, 13
- Phosphate and sulfur: 8, 2
- 4 hydroxyphenylacetate catabolism: 6, 6
- Vitamins and Cofactor Biosynthesis: 6, 4
- Alanine and Aspartate Metabolism: 6, 9
- Nitrogen metabolism: 6, 3
- Anaplerotic Reactions: 6, 7
- Lipids: 5, 4
- Valine, leucine and isoleucine degradation: 5, 4
- Amino Acid Metabolism: 4, 7
- Methylglyoxal Metabolism: 4, 5
- Polyprenyl Metabolism: 4, 1
- Xylan Metabolism: 4, 2
- Glutamate metabolism: 4, 5
- Tyrosine metabolism: 3, 2
- Fatty Acid Degradation: 3, 5
- Riboflavin metabolism: 3, 3
- Nucleotide Metabolism: 3, 3
- TCA cycle: 3, 7
- Glycerolipid metabolism: 3, 6
- Sulfur metabolism: 3, 2
- Starch and sucrose metabolism: 3, 4
- Fatty acid activation: 3, 3
- Fructose and mannose metabolism: 3, 2
- Central Metabolism: 3, 7
- Glyoxylate and dicarboxylate metabolism: 3, 5
- Glycine, serine, alanine, and threonine metabolism: 3, 2
- Mannan Metabolism: 3, 1
- Glycolysis: 2, 2
- Aromatic Compounds Degradation, B Ketoadipate pathway: 2, 2
- Propanoate metabolism: 2, 3
- Nucleotides and nucleic acids: 2, 0
- Redox Metabolism: 2, 4
- Alanine, aspartate and glutamate metabolism: 2, 2
- Glycine, serine and threonine metabolism: 2, 4
- Butanoate metabolism: 2, 2
- Folate biosynthesis: 2, 2
- Putative Transporters: 2, 1
- Glucan Metabolism: 2, 2
- Glyoxylate Metabolism: 2, 1
- Channel-type facilitator: 2, 5
- Mannitol Metabolism: 2, 1
- NAD Metabolism: 2, 2
- Biomass and maintenance functions: 2, 3
- Gluconeogenesis: 2, 4
- Respiration: 2, 2
- Cofactor Metabolism: 2, 2
- Benzoate degradation: 1, 2
- Urea cycle and metabolism of amino groups: 1, 1
- Aminosugars metabolism: 1, 1
- Pyruvate Met: 1, 1
- IMP Biosynthesis: 1, 2
- Ubiquinone Biosynthesis: 1, 1
- Starch metabolism: 1, 1
- ATP-driven transport: 1, 3
- Urea cycle/amino group metabolism: 1, 1
- Alternate Carbon and Nitrogen source, Amines and Polyamines Metabolism: 1, 2
- Other Amino Acid Metabolism: 1, 1
- Pyrimidine metabolism: 1, 1
- UTP/CTP de novo Synthesis: 1, 1
- Phenylacetyl-CoA pathway: 1, 3
- Fatty Acid Metabolism: 1, 1
- Methane metabolism: 1, 2
- Membrane bioenergetics: 1, 0
- Galactose metabolism: 1, 1
- One carbon pool by folate: 1, 1
- Glycogen Metabolism: 1, 1
- Glutathione metabolism: 1, 1
- Energy Metabolism: 1, 0
- Laminarine Metabolism: 1, 2
- Inositol phosphate metabolism: 1, 0
- 1 2 Propanediol Catabolism: 1, 1
- Inositol Metabolism: 1, 2
- Nicotinate and nicotinamide metabolism: 1, 1
- Purine metabolism: 1, 1
- Photorespiration/Glyoxylate Degredation: 1, 0
- Phenylalanine metabolism: 1, 5
- CoA Biosynthesis: 1, 1
- Secondary transporters: 1, 0
- Glycogen and sucrose metabolism: 1, 1
- Oxidoreduction of electron transfer metabolites: 1, 1
- SUCC transport: 1, 1
- Lipopolysaccharide biosynthesis: 1, 1
- Cofactor and Prosthetic Group Metabolism: 1, 4
- Thiamine metabolism: 1, 0
- Tryptophan metabolism: 1, 1

Biomass reaction Biomass reaction: 0.000215957 10-Formyltetrahydrofolate + 0.497466 L-Alanine + 0.000215957 S-Adenosyl-L-methionine + 0.286451 L-Arginine + 0.233442 L-Asparagine + 0.233442 L-Aspartate + 52.4155 ATP + 0.00504062 Calcium + 0.00504062 Chloride + 0.000557809 Coenzyme A + 9.68419e-05 Co2+ + 0.129292 CTP + 0.000686609 Cu2+ + 0.0886878 L-Cysteine + 0.0253397 DATP + 0.0261638 DCTP + 0.0261638 DGTP + 0.0253397 DTTP + 0.000215957 Flavin adenine dinucleotide oxidized + 0.00650293 Fe2+ + 0.00756142 Fe3+ + 0.254849 L-Glutamine + 0.254849 L-Glutamate + 0.59329 Glycine + 0.208303 GTP + 47.0666 H2O + 0.0917461 L-Histidine + 0.281354 L-Isoleucine + 0.189029 Potassium + 0.436303 L-Leucine + 0.332324 L-Lysine + 0.148832 L-Methionine + 0.00840103 Magnesium + 0.000215957 5,10-Methylenetetrahydrofolate + 0.000669178 Mn2+ + 9.68419e-05 Menaquinol 8 + 0.00177318 Nicotinamide adenine dinucleotide + 0.000432883 Nicotinamide adenine dinucleotide phosphate + 0.179414 L-Phenylalanine + 0.214074 L-Proline + 0.000215957 Pyridoxal 5'-phosphate + 0.000215957 Riboflavin + 0.208977 L-Serine + 0.004201 Sulfate + 0.000215957 5,6,7,8-Tetrahydrofolate + 0.000215957 Thiamine diphosphate + 0.245675 L-Threonine + 0.0550478 L-Tryptophan + 0.133541 L-Tyrosine + 0.0968419 Undecaprenyl-diphospho-N-acetylmuramoyl-(N-acetylglucosamine)-L-ala-D-glu-meso-2,6-diaminopimeloyl-D-ala-D-ala + 0.139553 UTP + 0.409798 L-Valine + 0.000330231 Zinc => 52.2462 ADP + 52.2462 H+ + 52.242 Phosphate + 0.749462 Diphosphate